Glycine biosynthesis in Plesiomonas shigelloides 302-73

Class: Amino-acid biosynthesis. Proteins placed by automatic annotation (unreviewed entries).

Sub-pathway: glycine from L-serine
Step 1 of 1: glycine hydroxymethyltransferase (EC 2.1.2.1). Genes: glyA (PLESHI_03832, R8ATM8)
  (6R)-5,10-methylene-5,6,7,8-tetrahydrofolate + glycine + H2O = (6S)-5,6,7,8-tetrahydrofolate + L-serine [RHEA:15481]
